Organism: Fragaria vesca
Source: MapMan bin assignment (PLAZA 5.0)

Genes assigned to this bin (1):
- FvH4_5g12540

MapMan bin: Protein homeostasis > proteolysis > serine-type peptidase activities > chloroplast Clp-type protease complex > adaptor component ClpS
Identifier: 19.4.2.9.6
Parent bin: Protein homeostasis > proteolysis > serine-type peptidase activities > chloroplast Clp-type protease complex
